Organism: Candidatus Saccharibacteria bacterium RAAC3 TM7 1, genome GCA_000503915.1 (Other_Bacteria); 7 of 18 orthologous groups of one pathway present.

- Pgi, Glucose-6-phosphate isomerase (COG0166; EC 5.3.1.9): RAAC3_TM7C00001G0357 (AHB42214.1, 341 aa)
- RbsK, 6-phosphofructokinase, ribokinase family (COG0524; EC 2.7.1.11): RAAC3_TM7C00001G0859 (AHB42697.1, 503 aa), RAAC3_TM7C00001G0860 (AHB42698.1, 324 aa)
- Fba, Fructose bisphosphate aldolase, class II (COG0191; EC 4.1.2.13): RAAC3_TM7C00001G0862 (AHB42700.1, 303 aa)
- TpiA, Triosephosphate isomerase (COG0149; EC 5.3.1.1): RAAC3_TM7C00001G0068 (AHB41941.1, 245 aa)
- GapA, Glyceraldehyde-3-phosphate dehydrogenase (COG0057; EC 1.2.1.12): RAAC3_TM7C00001G0867 (AHB42705.1, 337 aa)
- Pgk, 3-phosphoglycerate kinase (COG0126; EC 2.7.2.3): RAAC3_TM7C00001G0069 (AHB41942.1, 406 aa)
- PykF, Pyruvate kinase (COG0469; EC 2.7.1.40): RAAC3_TM7C00001G0070 (AHB41943.1, 474 aa)
Not found in this genome: Glk (COG0837), Hxk (COG5026), OxdD (COG2140), PfkA (COG0205), Pfk2 (COG4809), Fba1 (COG3588), FbaB (COG1830), GpmA (COG0588), GpmI (COG0696), ApgM (COG3635), Eno (COG0148)

Pathway or system: Glycolysis.
